# Carbohydrate metabolism > nucleotide sugar biosynthesis > UDP-D-galacturonic acid biosynthesis > UDP-D-glucuronic acid 4-epimerase

Organism: Avicennia marina
Source: MapMan bin assignment (PLAZA 5.0)

Genes assigned to this bin (11):
MSTRG.6173, MSTRG.27181, MSTRG.26247, MSTRG.4245, MSTRG.8811, MSTRG.25546, MSTRG.17177, MSTRG.9798, MSTRG.19669, MSTRG.20747, MSTRG.12064

Identifier: 3.13.4.1
Parent bin: Carbohydrate metabolism > nucleotide sugar biosynthesis > UDP-D-galacturonic acid biosynthesis
